Organism: Tripterygium wilfordii
Source: MapMan bin assignment (PLAZA 5.0)

Phosphoribosyldiphosphate 5-amidotransferase (3):
TWI79G1598, TWI75G0372, TWI79G0659

Adenylosuccinate synthase (2):
TWI74G1614, TWI77G0702

Glycinamide synthetase (1):
TWI15G1214

Formylglycinamidine synthase (1):
TWI18G1054

Aminoimidazole synthase (5):
TWI09G1633, TWI53G0211, TWI53G0331, TWI53G1268, TWI53G1422

Aminoimidazole carboxylase (1):
TWI81G0941

N-succinyl 5-aminoimidazole-4-carboxamide synthase (1):
TWI56G1415

Adenylosuccinate lyase (1):
TWI53G1626

Bifunctional 5-aminoimidazole-4-carboxamide transformylase and IMP cyclohydrolase (1):
TWI34G0807

MapMan bin: Nucleotide metabolism > purines > ribonucleotide (RN) anabolism
Identifier: 6.1.1
Parent bin: Nucleotide metabolism > purines
Child terms with annotated genes: Nucleotide metabolism > purines > ribonucleotide (RN) anabolism > phosphoribosyldiphosphate 5-amidotransferase (3); Nucleotide metabolism > purines > ribonucleotide (RN) anabolism > adenylosuccinate synthase (2); Nucleotide metabolism > purines > ribonucleotide (RN) anabolism > glycinamide RN synthetase (GARS) (1); Nucleotide metabolism > purines > ribonucleotide (RN) anabolism > formylglycinamidine RN synthase (1); Nucleotide metabolism > purines > ribonucleotide (RN) anabolism > aminoimidazole RN synthase (5); Nucleotide metabolism > purines > ribonucleotide (RN) anabolism > aminoimidazole RN carboxylase (1); Nucleotide metabolism > purines > ribonucleotide (RN) anabolism > N-succinyl 5-aminoimidazole-4-carboxamide RN synthase (1); Nucleotide metabolism > purines > ribonucleotide (RN) anabolism > adenylosuccinate lyase (1); Nucleotide metabolism > purines > ribonucleotide (RN) anabolism > bifunctional 5-aminoimidazole-4-carboxamide RN transformylase and IMP cyclohydrolase (1)
